Vesicle trafficking > ER export trafficking > Coat protein II (COPII) coatomer machinery > coat protein recruiting
Spirodela polyrhiza, MapMan bin assignment (PLAZA 5.0)

Identifier: 22.1.1.2
Parent bin: Vesicle trafficking > ER export trafficking > Coat protein II (COPII) coatomer machinery
Child terms with annotated genes: Vesicle trafficking > ER export trafficking > Coat protein II (COPII) coatomer machinery > coat protein recruiting > small GTPase (Sar1) (2); Vesicle trafficking > ER export trafficking > Coat protein II (COPII) coatomer machinery > coat protein recruiting > guanyl-nucleotide exchange factor (Sec12) (1); Vesicle trafficking > ER export trafficking > Coat protein II (COPII) coatomer machinery > coat protein recruiting > Sar1-GTPase-regulating protein (Sec16) (1)

Vesicle trafficking > ER export trafficking > Coat protein II (COPII) coatomer machinery > coat protein recruiting > small GTPase (Sar1) (2):
Spipo0G0085000, Spipo3G0025600

Vesicle trafficking > ER export trafficking > Coat protein II (COPII) coatomer machinery > coat protein recruiting > guanyl-nucleotide exchange factor (Sec12) (1):
Spipo15G0010300

Vesicle trafficking > ER export trafficking > Coat protein II (COPII) coatomer machinery > coat protein recruiting > Sar1-GTPase-regulating protein (Sec16) (1):
Spipo17G0022200
